Protein modification > lipidation > Cys-linked prenylation
Tripterygium wilfordii, MapMan bin assignment (PLAZA 5.0)

Identifier: 18.3.2
Parent bin: Protein modification > lipidation
Child terms with annotated genes: Protein modification > lipidation > Cys-linked prenylation > type-I protein prenyltransferase heterodimer (3); Protein modification > lipidation > Cys-linked prenylation > farnesyl-L-cysteine lyase (FLCY) (1)

Protein modification > lipidation > Cys-linked prenylation > type-I protein prenyltransferase heterodimer (3):
TWI15G0276, TWI38G2022, TWI63G0178

Protein modification > lipidation > Cys-linked prenylation > farnesyl-L-cysteine lyase (FLCY) (1):
- TWI75G1712
